Phospholipid metabolism in Sporolactobacillus shoreae

Class: Lipid metabolism. Proteins placed by automatic annotation (unreviewed entries).

Member: acyl phosphate:glycerol-3-phosphate acyltransferase (EC 2.3.1.275). Genes: plsY (E4665_09295, A0A4Z0GM75)
  an acyl phosphate + sn-glycerol 3-phosphate = a 1-acyl-sn-glycero-3-phosphate + phosphate [RHEA:34075]
Member: phosphate acyltransferase (EC 2.3.1.274). Genes: plsX (E4665_09125, A0A4Z0GQ35)
  a fatty acyl-[ACP] + phosphate = an acyl phosphate + holo-[ACP] [RHEA:42292]
